# Photosynthesis > photophosphorylation > photosystem II > photosynthetic acclimation > regulatory phosphorylation > phosphatase (PPH1/TAP38)

Organism: Eucalyptus grandis
Source: MapMan bin assignment (PLAZA 5.0)

Genes assigned to this bin (1):
- LOC104437648 (protein phosphatase 2C 57)

Identifier: 1.1.1.5.1.3
Parent bin: Photosynthesis > photophosphorylation > photosystem II > photosynthetic acclimation > regulatory phosphorylation
